Adenosylcobalamin biosynthesis in Occultella aeris

Class: Cofactor biosynthesis. Proteins placed by automatic annotation (unreviewed entries).

Sub-pathway: adenosylcobalamin from cob(II)yrinate a,c-diamide
Step 2 of 7: corrinoid adenosyltransferase (EC 2.5.1.17). Genes: HALOF300_03493 (A0A7M4DMW5)
  2 cob(II)yrinate a,c diamide + reduced [electron-transfer flavoprotein] + 2 ATP = 2 adenosylcob(III)yrinate a,c-diamide + 2 triphosphate + oxidized [electron-transfer flavoprotein] + 3 H(+) [RHEA:11528]
  2 cob(II)alamin + reduced [electron-transfer flavoprotein] + 2 ATP = 2 adenosylcob(III)alamin + 2 triphosphate + oxidized [electron-transfer flavoprotein] + 3 H(+) [RHEA:28671]
